Pathway: Lysine degradation - Bifidobacterium breve ACS-071-V-Sch8b
KEGG pathway bbv00310
Organism: Bifidobacterium breve ACS-071-V-Sch8b (Prokaryotes > Bacteria > Actinomycetota > Bifidobacterium)
Projected from a reference pathway through KEGG orthologs, so not all of it need apply to this organism.
Class: Metabolism > Amino acid metabolism

[Reactions]
* Enzyme N6-(dihydrolipoyl)lysine => Enzyme N6-(lipoyl)lysine. Enzyme N6-(dihydrolipoyl)lysine + NAD+ <=> Enzyme N6-(lipoyl)lysine + NADH + H+ (R07618, EC 1.8.1.4). Catalysed by dihydrolipoyl dehydrogenase: HMPREF9228_1194.
* 4-Trimethylammoniobutanal => 4-Trimethylammoniobutanoate. 4-Trimethylammoniobutanal + NAD+ + H2O <=> 4-Trimethylammoniobutanoate + NADH + H+ (R03283, EC 1.2.1.3). Catalysed by aldehyde dehydrogenase (NAD+): HMPREF9228_1307.
